AGORA2 Gabonibacter massiliensis DSM 101039: Fructose and mannose metabolism
Organism: Gabonibacter massiliensis DSM 101039
7 reactions and 4 genes.
Reactions are grouped by the subsystem they have in other AGORA2 strains.

- D-Fructose 1-phosphate ⇌ Dihydroxyacetone phosphate + D-Glyceraldehyde in the cytoplasm. D-Fructose 1-Phosphate D-Glyceraldehyde-3-Phosphate-Lyase (EC 4.1.2.13), encoded by BN3283_RS14080. Rhea 30854; KEGG R02568; MetaNetX MNXR99460.
- GTP + proton + D-Mannose 1-phosphate → GDP-alpha-D-mannose(2-) + Diphosphate in the cytoplasm. mannose-1-phosphate guanylyltransferase (EC 2.7.7.13), encoded by BN3283_RS11315. Rhea 15232; KEGG R00885; MetaNetX MNXR101375.
- GDP + proton + D-Mannose 1-phosphate → GDP-alpha-D-mannose(2-) + hydrogenphosphate in the cytoplasm. Mannose-1-Phosphate Guanylyltransferase (GDP) (EC 2.7.7.22), encoded by BN3283_RS11315. Rhea 12908; KEGG R00883; MetaNetX MNXR101376.
- D-Mannitol + Nicotinamide adenine dinucleotide ⇌ D-Fructose + proton + Nicotinamide adenine dinucleotide - reduced in the cytoplasm. D-mannitol dehydrogenase (EC 1.1.1.67, 1.1.1.11), no gene assigned. MetaNetX MNXR79224.
- ATP + D-Fructose → ADP + D-Fructose 6-phosphate + proton in the cytoplasm. Hexokinase (D-Fructose:ATP) (EC 2.7.1.1, 2.7.1.4), no gene assigned. KEGG R00867; MetaNetX MNXR100614.
- D-Mannose 6-phosphate ⇌ D-Fructose 6-phosphate in the cytoplasm. Mannose-6-Phosphate Isomerase (EC 5.3.1.8), encoded by BN3283_RS10075. KEGG R01819; MetaNetX MNXR101382.
- D-Mannose 1-phosphate ⇌ D-Mannose 6-phosphate in the cytoplasm. Phosphomannomutase (EC 5.4.2.8), encoded by BN3283_RS03435. Rhea 11143; KEGG R01818; MetaNetX MNXR101729.

Genes: BN3283_RS14080, BN3283_RS11315, BN3283_RS10075, BN3283_RS03435